Protein modification > glycosylation > N-linked glycosylation > complex N-glycan maturation > class-II glucosidase II heterodimer > subunit alpha
Musa acuminata, MapMan bin assignment (PLAZA 5.0)

Identifier: 18.1.1.6.2.1
Parent bin: Protein modification > glycosylation > N-linked glycosylation > complex N-glycan maturation > class-II glucosidase II heterodimer

Genes assigned to this bin (1):
- Ma01_g16300
